Menaquinone biosynthesis in Cohaesibacter celericrescens

Class: Quinol/quinone metabolism. Proteins placed by automatic annotation (unreviewed entries).

Sub-pathway: menaquinol from 1,4-dihydroxy-2-naphthoate
Step 1 of 2: 1,4-dihydroxy-2-naphthoate polyprenyltransferase (EC 2.5.1.74). Genes: menA (C0081_12775, A0A2N5XR68)
  an all-trans-polyprenyl diphosphate + 1,4-dihydroxy-2-naphthoate + H(+) = a 2-demethylmenaquinol + CO2 + diphosphate [RHEA:26478]
Step 2 of 2: demethylmenaquinone methyltransferase (EC 2.1.1.163); 2-methoxy-6-polyprenyl-1,4-benzoquinol methylase (EC 2.1.1.201). Genes: ubiE (C0081_14875, A0A2N5XP39)
  a 2-demethylmenaquinol + S-adenosyl-L-methionine = a menaquinol + S-adenosyl-L-homocysteine + H(+) [RHEA:42640]
  a 2-methoxy-6-(all-trans-polyprenyl)benzene-1,4-diol + S-adenosyl-L-methionine = a 5-methoxy-2-methyl-3-(all-trans-polyprenyl)benzene-1,4-diol + S-adenosyl-L-homocysteine + H(+) [RHEA:28286]

Not placed at a step:
Other members. Genes: C0081_14160 (A0A2N5XQ28)
